Organism: Drosophila melanogaster
EC: 1.1.1.105

Reactions catalysed:
(3S)-11-cis-3-hydroxyretinol-[retinoid-binding protein] + NADP => (3S)-11-cis-3-hydroxyretinal-[retinoid-binding protein] + NADPH + Hydrogen Ion

Enzyme or complex: 11-cis-3-hydroxyretinol dehydrogenase (GH05294p, rdhB, UniProt Q9VD30)